A KEGG organism pathway
Organism: Jannaschia ovalis (Prokaryotes > Bacteria > Alphaproteobacteria > Jannaschia)
The steps and any description are KEGG's general ones. This genome's genes are matched to them by orthology.
Only part of this genome's gene assignments is listed here.

[Reaction sequence 1 (genes listed for only part of it)]
1) Propanoyl-CoA => (S)-Methylmalonyl-CoA. Reaction R01859.
2) (S)-Methylmalonyl-CoA <=> (R)-Methylmalonyl-CoA. (R)-Methylmalonyl-CoA <=> (S)-Methylmalonyl-CoA (R02765, EC 5.1.99.1). Catalysed by methylmalonyl-CoA/ethylmalonyl-CoA epimerase: mce (P8627_06495).
3) (R)-Methylmalonyl-CoA <=> Succinyl-CoA (R00833, EC 5.4.99.2). Catalysed by methylmalonyl-CoA mutase: scpA (P8627_13555).

[Further reactions]
  Enzyme N6-(dihydrolipoyl)lysine => Enzyme N6-(lipoyl)lysine. Enzyme N6-(dihydrolipoyl)lysine + NAD+ <=> Enzyme N6-(lipoyl)lysine + NADH + H+ (R07618, EC 1.8.1.4). Catalysed by dihydrolipoyl dehydrogenase: lpdA (P8627_07485), lpdA (P8627_14470).
  Acetyl-CoA <=> Acetoacetyl-CoA. 2 Acetyl-CoA <=> CoA + Acetoacetyl-CoA (R00238, EC 2.3.1.9). Catalysed by acetyl-CoA C-acetyltransferase: P8627_04645.
  (S)-3-Hydroxyisobutyrate <=> (S)-Methylmalonate semialdehyde. (S)-3-Hydroxyisobutyrate + NAD+ <=> (S)-Methylmalonate semialdehyde + NADH + H+ (R05066, EC 1.1.1.31). Catalysed by 3-hydroxyisobutyrate dehydrogenase: mmsB (P8627_14650).
  (S)-Methylmalonate semialdehyde => Methylmalonate. (S)-Methylmalonate semialdehyde + NAD+ + H2O <=> Methylmalonate + NADH + H+ (R03869, EC 1.2.1.3). Catalysed by aldehyde dehydrogenase (NAD+): P8627_04640.
  Methylmalonate => (R)-Methylmalonyl-CoA. Methylmalonate + CoA + ATP <=> (R)-Methylmalonyl-CoA + AMP + Diphosphate (R03383, EC 6.2.1.-). Catalysed by malonyl-CoA/methylmalonyl-CoA synthetase: P8627_13810.

Name of this pathway: Valine, leucine and isoleucine degradation - Jannaschia ovalis
KEGG pathway jov00280
Class: Metabolism > Amino acid metabolism
